Thyroid hormone biosynthesis in Austrofundulus limnaeus

Class: Hormone biosynthesis. Proteins placed by automatic annotation (unreviewed entries).

Member: NAD(P)H oxidase (H2O2-forming) (EC 1.6.3.1). Genes: duox (A0A2I4CAE5)
  NADPH + O2 + H(+) = H2O2 + NADP(+) [RHEA:11260]
  NADH + O2 + H(+) = H2O2 + NAD(+) [RHEA:11264]
